Organism: Phyllostomus discolor. Proteins placed by automatic annotation (unreviewed entries).

Member: purine-nucleoside phosphorylase (EC 2.4.2.1). Genes: LOC114490295 (A0A6J2KZL0)
  inosine + phosphate = alpha-D-ribose 1-phosphate + hypoxanthine [RHEA:27646]
  guanosine + phosphate = alpha-D-ribose 1-phosphate + guanine [RHEA:13233]
  2'-deoxyguanosine + phosphate = 2-deoxy-alpha-D-ribose 1-phosphate + guanine [RHEA:27738]
  2'-deoxyinosine + phosphate = 2-deoxy-alpha-D-ribose 1-phosphate + hypoxanthine [RHEA:27750]

Pathway: purine nucleoside salvage (purine metabolism) in Phyllostomus discolor.
